Organism: Sisymbrium irio
Source: PlantRegMap
Method: promoter motif matches that lie in conserved elements or pass the FunTFBS conservation filter

Targets with a functional binding site (FunTFBS) (62):
676711266, 676780690, 676731430, 676743874, 676737320, 676754810, 676709146, 676713548, 676749842, 676777474, 676774944, 676757114, 676779050, 676740470, 676726002, 676719838, 676729414, 676793920, 676747838, 676793918, 676775858, 676708720, 676756444, 676744616, 676747464,
676720678, 676726874, 676754398, 676713258, 676749460, 676735524, 676742828, 676719232, 676725612, 676709082, 676762486, 676729508, 676726872, 676748416, 676734760, 676769788, 676713886, 676750528, 676794534, 676754400, 676752376, 676786284, 676751592, 676763374, 676761680,
676738496, 676741642, 676713132, 676758014, 676746054, 676759230, 676724216, 676752190, 676718198, 676746156, 676771474, 676719140

Targets with a motif in a conserved element (754):
676707804 676707856 676707932 676708084 676708162 676708206 676708588 676708714 676708834 676709134 676709270 676709380 676709520 676709542 676709582 676709640 676709770 676709870 676709970 676710040 676710532 676710576 676710638 676710678 676710764
676710806 676710816 676710976 676710988 676711232 676711328 676711682 676711776 676711804 676712018 676712324 676712598 676712732 676712894 676713034 676713040 676713154 676713170 676713554 676713704 676713732 676713736 676713826 676713974 676714036
676714160 676714166 676714176 676714204 676714638 676714644 676714672 676714700 676714746 676714768 676714770 676714858 676714864 676714910 676714962 676715028 676715052 676715250 676715416 676715418 676715514 676715702 676715896 676715912 676716364
676716378 676716558 676716572 676716584 676716724 676717058 676717144 676717418 676717442 676717450 676717524 676717740 676717854 676717916 676717918 676718032 676718076 676718138 676718146 676718156 676718254 676718284 676718402 676718466 676718594
676718624 676718874 676718878 676718954 676719048 676719176 676719288 676719344 676719434 676719742 676720144 676720480 676720486 676720724 676720740 676720816 676720850 676720930 676720984 676721038 676721072 676721088 676721146 676721172 676721174
676721284 676721296 676721318 676721394 676721556 676721804 676721854 676721948 676722040 676722112 676722892 676722902 676722904 676723098 676723140 676723184 676723400 676723442 676723450 676723626 676723632 676723690 676724156 676724458 676724564
676725172 676725214 676725288 676725352 676725358 676725372 676725388 676725464 676725542 676725558 676725680 676725724 676725808 676725834 676725848 676725858 676725980 676726070 676726136 676726206 676726738 676726858 676727062 676727112 676727294
676727298 676727338 676727364 676727424 676727598 676727640 676727868 676727900 676727914 676727916 676727962 676727964 676728212 676728228 676728266 676728270 676728466 676728496 676728556 676728758 676728760 676728792 676728796 676729018 676729072
676729146 676729164 676729204 676729302 676729412 676729454 676729542 676729744 676729886 676729986 676730034 676730194 676730442 676730460 676730724 676730748 676730766 676730944 676730960 676730966 676731044 676731052 676731054 676731146 676731192
676731350 676731376 676731472 676731762 676731806 676731808 676731840 676732456 676732498 676732576 676732618 676732684 676732860 676733080 676733490 676733624 676733638 676733680 676733710 676733726 676734334 676734484 676734718 676734728 676734812
676734896 676734936 676734942 676735128 676735148 676735150 676735184 676735440 676735452 676735680 676735836 676736428 676736604 676736712 676736714 676736770 676737156 676737210 676737250 676737346 676737386 676737390 676737422 676737424 676737456
676737466 676737538 676737564 676737672 676737682 676737800 676737816 676737832 676737874 676738374 676738414 676738422 676738486 676738834 676738978 676739186 676739322 676739372 676739374 676739510 676739560 676740034 676740140 676740186 676740478
676740482 676740484 676740574 676740652 676740692 676740852 676741026 676741072 676741302 676741360 676741364 676741464 676741912 676742236 676742340 676742486 676742584 676742934 676742964 676742966 676743008 676743040 676743044 676743200 676743220
676743222 676743224 676743244 676743246 676743248 676743324 676743344 676743442 676743460 676743666 676743882 676743886 676743994 676744022 676744222 676744258 676744560 676744666 676744716 676745028 676745204 676745218 676745246 676745442 676745548
676745640 676745682 676745700 676745738 676745896 676745912 676745934 676745972 676746152 676746164 676746170 676746174 676746176 676746180 676746250 676746266 676746404 676746424 676746654 676746982 676747110 676747330 676747492 676747538 676747540
676747550 676747562 676747584 676747708 676748036 676748074 676748130 676748138 676748168 676748254 676748346 676748464 676748898 676748938 676748950 676749082 676749142 676749150 676749236 676749250 676749320 676749364 676749412 676749534 676749548
676749556 676749558 676749638 676749744 676749912 676750042 676750530 676750596 676750598 676751242 676751268 676751312 676751330 676751524 676751530 676751574 676751576 676751584 676751684 676751790 676751834 676752082 676752208 676752426 676752510
676752530 676752682 676752692 676752722 676752744 676752788 676752862 676752902 676753280 676753288 676753318 676753390 676753408 676753452 676753556 676753576 676753672 676753674 676753682 676753700 676753720 676753736 676753854 676753914 676754026
676754056 676754090 676754144 676754238 676754254 676754256 676754366 676754384 676754386 676754434 676754538 676754718 676754782 676754792 676754884 676754938 676754968 676754992 676755076 676755172 676755204 676755228 676755262 676755266 676755362
676755376 676755388 676755394 676755492 676755676 676755716 676755756 676755840 676756380 676756490 676756664 676756686 676756698 676756784 676756866 676756976 676757280 676757294 676757522 676757750 676757888 676757974 676758048 676758180 676758204
676758212 676758338 676758346 676758384 676758398 676758420 676758470 676758510 676758862 676758934 676759086 676759136 676759142 676759412 676759488 676759524 676759698 676759980 676760068 676760088 676760122 676760180 676760248 676760278 676760280
676760292 676760522 676760712 676760796 676761180 676761370 676761494 676761868 676762316 676762318 676762404 676762518 676762530 676762580 676762588 676762600 676762640 676762650 676762692 676762712 676762890 676762996 676763044 676763078 676763222
676763432 676763548 676763682 676764142 676764268 676764380 676764764 676764918 676765046 676765130 676765188 676765190 676765402 676765436 676765440 676765482 676765496 676765758 676765794 676766056 676766234 676766336 676766398 676766402 676766470
676766488 676766678 676766734 676768246 676768380 676768584 676768946 676769100 676769312 676769322 676769368 676769446 676770072 676770386 676770602 676771238 676771412 676771550 676771584 676771906 676771990 676772178 676772206 676772274 676772298
676772302 676772314 676772382 676772500 676773004 676773126 676773504 676773784 676773810 676773812 676774120 676774332 676774634 676774824 676775110 676775206 676775262 676775910 676776008 676776090 676776094 676776096 676776132 676776280 676776644
676776834 676776856 676777390 676777512 676777534 676777592 676777854 676778020 676778044 676778716 676779306 676779348 676779360 676779694 676779752 676780112 676780176 676780180 676780182 676780634 676780648 676780670 676780688 676780786 676781030
676781146 676781390 676781484 676781616 676781774 676781930 676781994 676782020 676782066 676782218 676782274 676782410 676782412 676782786 676782986 676783084 676783306 676783326 676783346 676783596 676783708 676783728 676784000 676784476 676784544
676784580 676784644 676784666 676784968 676785006 676785196 676785236 676785244 676785246 676785250 676785564 676785566 676785568 676785614 676785640 676785720 676785782 676785958 676786054 676786178 676786218 676786220 676786382 676786456 676786478
676786930 676786960 676787102 676787470 676787540 676787698 676787856 676787882 676787962 676788676 676788866 676788890 676789026 676789134 676789262 676789274 676789312 676789330 676789356 676789386 676789456 676789582 676789740 676789796 676789874
676789920 676789936 676790010 676790286 676790740 676791104 676791378 676791598 676791614 676792036 676792498 676792542 676792580 676792660 676792726 676792734 676792908 676792962 676793076 676793818 676794040 676794046 676794154 676794564 676794590
676794706 676794852 676794904 676795030

Regulon: 676725950 targets
